KBase model GCF_001021085.1: Transport, Inner Membrane
Organism: Candidatus Liberibacter africanus PTSAPSY
10 reactions and 10 genes.
The model file names no subsystems; reactions are grouped by the subsystem or pathway that their identifiers have in BiGG, VMH, KEGG or MetaCyc, so a group may be only a fragment of its pathway.

- L-Glutamate [extracellular space] + Na+ [extracellular space] <-> L-Glutamate [cytosol] + Na+ [cytosol]. Na+/glutamate symport, encoded by G293_RS04510.
- H2O [cytosol] + ATP [cytosol] + L-Leucine [extracellular space] -> ADP [cytosol] + Phosphate [cytosol] + H+ [cytosol] + L-Leucine [cytosol]. nonpolar-amino-acid-transporting ATPase (EC 3.6.3.22), encoded by G293_RS04035.
- H2O [cytosol] + ATP [cytosol] + L-Aspartate [extracellular space] -> ADP [cytosol] + Phosphate [cytosol] + L-Aspartate [cytosol] + H+ [cytosol]. ATP phosphohydrolase (polar-amino-acid-importing) (EC 3.6.3.21), encoded by G293_RS04385 and G293_RS04390 and G293_RS04380.
- H2O [cytosol] + ATP [cytosol] + L-Glutamate [extracellular space] -> ADP [cytosol] + Phosphate [cytosol] + L-Glutamate [cytosol] + H+ [cytosol]. ATP phosphohydrolase (polar-amino-acid-importing) (EC 3.6.3.21), encoded by G293_RS04385 and G293_RS04380 and G293_RS04390.
- H2O [cytosol] + ATP [cytosol] + BET [extracellular space] -> ADP [cytosol] + Phosphate [cytosol] + H+ [cytosol] + BET [cytosol]. Glycine betaine transport via ABC system (EC 3.A.1.12.-), encoded by G293_RS01320 or G293_RS01330.
- H2O [cytosol] + ATP [cytosol] + L-Proline [extracellular space] -> ADP [cytosol] + Phosphate [cytosol] + H+ [cytosol] + L-Proline [cytosol]. nonpolar-amino-acid-transporting ATPase (EC 3.6.3.22), encoded by G293_RS01320 or G293_RS01330.
- H2O [cytosol] + ATP [cytosol] + L-Isoleucine [extracellular space] -> ADP [cytosol] + Phosphate [cytosol] + H+ [cytosol] + L-Isoleucine [cytosol]. nonpolar-amino-acid-transporting ATPase (EC 3.6.3.22), encoded by G293_RS04035.
- H2O [cytosol] + ATP [cytosol] + L-Valine [extracellular space] -> ADP [cytosol] + Phosphate [cytosol] + H+ [cytosol] + L-Valine [cytosol]. nonpolar-amino-acid-transporting ATPase (EC 3.6.3.22), encoded by G293_RS04035.
- H2O [cytosol] + ATP [cytosol] + Thiamin [extracellular space] -> ADP [cytosol] + Phosphate [cytosol] + H+ [cytosol] + Thiamin [cytosol]. thiamine transport via ABC system (EC 7.6.2.p), encoded by G293_RS03575 and G293_RS03570 and G293_RS03580.
- D-Glucose [extracellular space] + Phosphoenolpyruvate [cytosol] -> Pyruvate [cytosol] + D-glucose-6-phosphate [cytosol]. D-glucose transport via PEP:Pyr PTS, no gene assigned.

Genes: G293_RS04510, G293_RS04035, G293_RS04385, G293_RS04390, G293_RS04380, G293_RS01320, G293_RS01330, G293_RS03575, G293_RS03570, G293_RS03580